# LOC107415931 targets

Organism: Ziziphus jujuba
Source: PlantRegMap
Method: promoter scan with the factor's binding motif, no further support

Genes with the motif in their promoter (578):
LOC107419398, LOC107429660, LOC107430229, LOC107419639, LOC107407338, LOC107430392, LOC107408908, LOC107412476, LOC107429015, LOC107413847, LOC107416781, LOC107414793, LOC107412507, LOC107421834, LOC107414541, LOC107419310, LOC107405736, LOC107433943, LOC107430761, LOC107415807, LOC107405527, LOC107430578, LOC107403393, LOC107431340, LOC107406373,
LOC107409771, LOC107432114, LOC107408329, LOC107410355, LOC107432382, LOC107405881, LOC107412460, LOC107418499, LOC107422872, LOC107416537, LOC107423207, LOC107424321, LOC107416836, LOC107418539, LOC107429654, LOC107419575, LOC107429403, LOC107419524, LOC107403756, LOC107417826, LOC107414206, LOC107404934, LOC107410170, LOC107423316, LOC107428482,
LOC107420600, LOC107434506, LOC107415168, LOC107410180, LOC107404553, LOC107431968, LOC107426562, LOC107415171, LOC107424889, LOC107414083, LOC107418575, LOC107433704, LOC107415151, LOC107418226, LOC107430678, LOC107422261, LOC107435742, LOC107413621, LOC107426159, LOC107403867, LOC107405419, LOC107435989, LOC107425535, LOC107434421, LOC107425805,
LOC107410742, LOC107413720, LOC107415114, LOC107410048, LOC107429798, LOC107418801, LOC107412255, LOC107435674, LOC107416381, LOC107408157, LOC107425529, LOC107409566, LOC107434859, LOC107422141, LOC107414201, LOC107435198, LOC107429926, LOC107413168, LOC107427663, LOC107403487, LOC107412121, LOC107407259, LOC107427834, LOC107404015, LOC107420187,
LOC107406523, LOC107418502, LOC107430800, LOC107435369, LOC107411943, LOC107429942, LOC107433128, LOC107433461, LOC107412856, LOC107425119, LOC107419902, LOC107431817, LOC107426796, LOC107413453, LOC107414002, LOC107416048, LOC107425029, LOC107404036, LOC107423708, LOC107429199, LOC107409896, TRNAQ-UUG, LOC107409249, LOC107409253, LOC107414918,
LOC107404808, LOC107409157, LOC107421350, LOC107431238, LOC107411977, LOC107420236, LOC107403330, LOC107434892, LOC107429673, LOC107428762, LOC107423853, LOC107413670, LOC107408910, LOC107421840, LOC107433786, LOC107405273, LOC107403915, LOC107423333, LOC107425801, LOC107431018, LOC107410327, LOC107404738, LOC107404719, LOC107404403, LOC107416774,
LOC107422790, LOC107419335, LOC107428933, LOC107413443, LOC107409505, LOC107405297, LOC107426261, LOC107423945, LOC107411200, LOC107419440, LOC107404114, LOC107405834, LOC107422450, LOC107435714, LOC107430629, LOC107408550, LOC107423275, LOC107429679, LOC107411371, LOC107418579, LOC107414907, LOC107408055, LOC107430899, LOC107405330, LOC107418318,
LOC107418537, LOC107431449, LOC107415761, LOC107418936, LOC107419586, LOC107430856, LOC107425434, LOC107424819, LOC107415092, LOC107430642, LOC107404090, LOC107415194, LOC107416674, LOC107403376, LOC107405162, LOC107420739, LOC107424233, LOC107432158, LOC107433662, LOC107409288, LOC107431690, LOC107419486, LOC107412350, LOC107410255, LOC107407474,
LOC107422114, LOC107404307, LOC107434574, LOC107405237, LOC107404986, LOC107409938, LOC107403256, LOC107419403, LOC107424002, LOC107403249, LOC107414642, LOC107422070, LOC107427813, LOC107424792, LOC107428429, LOC107421064, LOC107426173, LOC107425675, LOC107435228, LOC107414626, LOC107407455, LOC107407143, LOC107419167, LOC107434653, LOC107429605,
LOC107419591, LOC107422323, LOC107433367, LOC107427436, LOC107433877, LOC107423535, LOC107419450, LOC107426277, LOC107427616, LOC107417698, LOC107419726, LOC107407960, LOC107414654, TRNAR-ACG, LOC107405830, LOC107405873, LOC107434486, LOC107422409, LOC107429592, LOC107427265, LOC107417878, LOC107415526, LOC107425792, LOC107425264, LOC107407375,
LOC107404216, LOC107423654, LOC107435947, LOC107434042, LOC107430509, LOC107404178, LOC107431030, LOC107432518, LOC107422398, LOC107428576, LOC107418147, LOC107408326, LOC107413444, LOC107432819, LOC107414896, LOC107435743, LOC107426431, LOC107414119, LOC107405586, LOC107409673, LOC107432889, LOC107405003, LOC107418547, LOC107410438, LOC107423493,
LOC107409004, LOC107404220, LOC107422623, LOC107424634, LOC107411799, LOC107405056, LOC107408637, LOC107426644, LOC107408880, LOC107421273, LOC107424003, LOC107421793, LOC107431334, LOC107423065, LOC107408729, LOC107406110, LOC107414475, LOC107409325, LOC107403696, LOC107405288, LOC107427619, LOC107420136, LOC107426699, LOC107421205, LOC107412749,
LOC107429898, LOC107425639, LOC107414331, LOC107431603, LOC107430633, LOC107423545, LOC107412361, LOC107414315, LOC107411894, LOC107429984, LOC107418892, LOC107409821, LOC107413896, LOC107403411, LOC107421334, LOC107435619, LOC107426738, LOC107430916, LOC107415096, LOC107427397, LOC107425218, LOC107419488, LOC107422347, LOC107420545, LOC107419793,
LOC107427632, LOC107432947, LOC107415179, LOC107425178, LOC107405926, LOC107409561, LOC107408462, LOC107417608, LOC107432182, LOC107416690, LOC107428604, LOC107431796, LOC107431991, LOC107417505, LOC107435274, LOC107431271, LOC107420248, LOC107420167, LOC107408552, LOC107419711, LOC107409020, LOC107435794, LOC107420530, LOC107403861, LOC107413578,
LOC107428422, LOC107417168, LOC107416241, LOC107422408, LOC107427983, TRNAL-CAG, LOC107428178, LOC107414034, LOC107434798, LOC107433718, LOC107432268, LOC107428578, LOC107408029, LOC107427127, LOC107407367, LOC107430657, LOC107409018, LOC107433308, LOC107417520, LOC107428218, LOC107422470, LOC107435788, LOC107409116, LOC107431696, LOC107420409,
LOC107421917, LOC107433351, LOC107404749, LOC107428146, LOC107431168, LOC107422965, LOC107420471, LOC107404930, LOC107424030, LOC107420769, LOC107422184, LOC107404033, LOC107432628, LOC107406338, LOC107412980, LOC107432441, LOC107427091, LOC107426575, LOC107407717, LOC107419789, LOC107420798, LOC107433239, LOC107433317, LOC107412571, LOC107425142,
LOC107417828, LOC107408166, LOC107417040, LOC107430025, TRNAA-AGC, LOC107422299, LOC107424644, LOC107421772, LOC107422759, LOC107413205, LOC107425386, LOC107413721, LOC107429729, LOC107429412, LOC107426536, LOC107420233, LOC107409671, LOC107419995, TRNAV-AAC, LOC107403336, LOC107416192, LOC107404735, LOC107416835, LOC107416079, LOC107426112,
LOC107409577, LOC107434796, LOC107421163, LOC107408922, LOC107407458, LOC107418287, LOC107416321, LOC107411846, LOC107430910, LOC107434874, LOC107417935, LOC107432981, LOC107413102, LOC107428600, LOC107435678, LOC107416571, LOC107427347, LOC107407118, LOC107403365, LOC107412684, LOC107410319, LOC107435312, LOC107432103, LOC107417392, LOC107407390,
LOC107407245, LOC107408970, LOC107416890, LOC107433247, LOC107420585, LOC107410472, LOC107419758, LOC107421178, LOC107416980, LOC107435990, LOC107425591, LOC107427342, LOC107414432, LOC107426848, LOC107421427, LOC107432085, LOC107432477, LOC107435919, LOC107427424, LOC107431088, LOC107435393, LOC107433531, LOC107433392, LOC107431215, LOC107419489,
LOC107423739, LOC107403401, LOC107433888, LOC107431541, LOC107428837, LOC107420812, LOC107430921, LOC107432608, LOC107423638, LOC107404797, LOC107424251, LOC107426466, LOC107412462, LOC107406416, LOC107412339, LOC107416220, LOC107428211, LOC107429398, LOC107435695, LOC107416904, LOC107431671, LOC107420463, LOC107426590, LOC107411981, LOC107419729,
LOC107435997, LOC107408274, LOC107429817, LOC107405981, LOC107419720, LOC107413605, LOC107418285, LOC107413043, LOC107428530, LOC107419907, LOC107405339, LOC107425727, LOC107435452, LOC107418778, LOC107422714, LOC107408651, LOC107408109, LOC107421264, LOC107404989, LOC107411177, LOC107434344, LOC107411761, LOC107404917, LOC107435589, LOC107435499,
LOC107435026, LOC107410816, LOC107409400, LOC107414188, LOC107425795, LOC107427528, LOC107404708, LOC107434849, LOC107420927, LOC107435337, LOC107433363, LOC107404335, LOC107427369, LOC107420887, LOC107435051, LOC107404284, LOC107410248, LOC107433298, LOC107427896, LOC107427403, LOC107419769, LOC107426798, LOC107427520, LOC107424888, LOC107419131,
LOC107404827, LOC107421543, LOC107410364, LOC107432093, LOC107428451, LOC107419584, LOC107432791, LOC107415913, LOC107435457, LOC107434373, LOC107427596, LOC107421906, LOC107435365, LOC107410855, LOC107421118, LOC107429606, LOC107409979, LOC107408195, LOC107416018, LOC107403371, LOC107417193, LOC107425664, LOC107422902, LOC107418069, LOC107405906,
LOC107406758, LOC107433074, LOC107434870

Product: probable WRKY transcription factor 3
